Heme A biosynthesis in Paracoccus seriniphilus

Class: Porphyrin-containing compound metabolism. Proteins placed by automatic annotation (unreviewed entries).

Sub-pathway: heme A from heme O
Step 1 of 1: heme a synthase (EC 1.17.99.9). Genes: ctaA (SAMN05444959_10297, A0A239PN80)
  Fe(II)-heme o + 2 A + H2O = Fe(II)-heme a + 2 AH2 [RHEA:63388]
